Organism: Terracoccus luteus. Proteins placed by automatic annotation (unreviewed entries).

Sub-pathway: IMP from 5-formamido-1-(5-phospho-D-ribosyl)imidazole-4-carboxamide
Step 1 of 1: IMP cyclohydrolase (EC 3.5.4.10); phosphoribosylaminoimidazolecarboxamide formyltransferase (EC 2.1.2.3). Genes: purH (DFJ68_1763, A0A495XUU1)
  IMP + H2O = 5-formamido-1-(5-phospho-D-ribosyl)imidazole-4-carboxamide [RHEA:18445]
  (6R)-10-formyltetrahydrofolate + 5-amino-1-(5-phospho-beta-D-ribosyl)imidazole-4-carboxamide = 5-formamido-1-(5-phospho-D-ribosyl)imidazole-4-carboxamide + (6S)-5,6,7,8-tetrahydrofolate [RHEA:22192]

Sub-pathway: N(1)-(5-phospho-D-ribosyl)glycinamide from 5-phospho-alpha-D-ribose 1-diphosphate
Step 1 of 2: amidophosphoribosyltransferase (EC 2.4.2.14). Genes: purF (DFJ68_0086, A0A495XQ90)
  5-phospho-beta-D-ribosylamine + L-glutamate + diphosphate = 5-phospho-alpha-D-ribose 1-diphosphate + L-glutamine + H2O [RHEA:14905]
Step 2 of 2: phosphoribosylamine--glycine ligase (EC 6.3.4.13). Genes: purD (DFJ68_0069, A0A495XW31)
  5-phospho-beta-D-ribosylamine + glycine + ATP = N(1)-(5-phospho-beta-D-ribosyl)glycinamide + ADP + phosphate + H(+) [RHEA:17453]

Sub-pathway: N(2)-formyl-N(1)-(5-phospho-D-ribosyl)glycinamide from N(1)-(5-phospho-D-ribosyl)glycinamide (10-formyl THF route)
Step 1 of 1: phosphoribosylglycinamide formyltransferase 1 (EC 2.1.2.2). Genes: purN (DFJ68_1765, A0A495XUU0)
  N(1)-(5-phospho-beta-D-ribosyl)glycinamide + (6R)-10-formyltetrahydrofolate = N(2)-formyl-N(1)-(5-phospho-beta-D-ribosyl)glycinamide + (6S)-5,6,7,8-tetrahydrofolate + H(+) [RHEA:15053]

Sub-pathway: 5-amino-1-(5-phospho-D-ribosyl)imidazole from N(2)-formyl-N(1)-(5-phospho-D-ribosyl)glycinamide
Step 1 of 2: phosphoribosylformylglycinamidine synthase (EC 6.3.5.3). Genes: purL (DFJ68_0076, A0A495XQ78), purS (DFJ68_0074, A0A495XY59)
  N(2)-formyl-N(1)-(5-phospho-beta-D-ribosyl)glycinamide + L-glutamine + ATP + H2O = 2-formamido-N(1)-(5-O-phospho-beta-D-ribosyl)acetamidine + L-glutamate + ADP + phosphate + H(+) [RHEA:17129]
Step 1 of 2: phosphoribosylformylglycinamidine synthase (EC 6.3.5.3); glutaminase (EC 3.5.1.2). Genes: purQ (DFJ68_0075, A0A495XSX0)
  N(2)-formyl-N(1)-(5-phospho-beta-D-ribosyl)glycinamide + L-glutamine + ATP + H2O = 2-formamido-N(1)-(5-O-phospho-beta-D-ribosyl)acetamidine + L-glutamate + ADP + phosphate + H(+) [RHEA:17129]
  L-glutamine + H2O = L-glutamate + NH4(+) [RHEA:15889]
Step 2 of 2: phosphoribosylformylglycinamidine cyclo-ligase (EC 6.3.3.1). Genes: purM (DFJ68_0088, A0A495XS08)
  2-formamido-N(1)-(5-O-phospho-beta-D-ribosyl)acetamidine + ATP = 5-amino-1-(5-phospho-beta-D-ribosyl)imidazole + ADP + phosphate + H(+) [RHEA:23032]

Sub-pathway: 5-amino-1-(5-phospho-D-ribosyl)imidazole-4-carboxylate from 5-amino-1-(5-phospho-D-ribosyl)imidazole (N5-CAIR route)
Step 1 of 2: 5-(carboxyamino)imidazole ribonucleotide synthase (EC 6.3.4.18). Genes: purK (DFJ68_0682, A0A495XTK7)
  5-amino-1-(5-phospho-beta-D-ribosyl)imidazole + hydrogencarbonate + ATP = 5-carboxyamino-1-(5-phospho-D-ribosyl)imidazole + ADP + phosphate + 2 H(+) [RHEA:19317]
Step 2 of 2: 5-(carboxyamino)imidazole ribonucleotide mutase (EC 5.4.99.18). Genes: purE (DFJ68_0683, A0A495XXN7)
  5-carboxyamino-1-(5-phospho-D-ribosyl)imidazole + H(+) = 5-amino-1-(5-phospho-D-ribosyl)imidazole-4-carboxylate [RHEA:13193]

Sub-pathway: 5-amino-1-(5-phospho-D-ribosyl)imidazole-4-carboxamide from 5-amino-1-(5-phospho-D-ribosyl)imidazole-4-carboxylate
Step 1 of 2: phosphoribosylaminoimidazolesuccinocarboxamide synthase (EC 6.3.2.6). Genes: purC (DFJ68_0070, A0A495XUS3)
  5-amino-1-(5-phospho-D-ribosyl)imidazole-4-carboxylate + L-aspartate + ATP = (2S)-2-[5-amino-1-(5-phospho-beta-D-ribosyl)imidazole-4-carboxamido]succinate + ADP + phosphate + 2 H(+) [RHEA:22628]
Step 2 of 2: adenylosuccinate lyase (EC 4.3.2.2). Genes: DFJ68_3459 (A0A495XZE1)
  N(6)-(1,2-dicarboxyethyl)-AMP = fumarate + AMP [RHEA:16853]
  (2S)-2-[5-amino-1-(5-phospho-beta-D-ribosyl)imidazole-4-carboxamido]succinate = 5-amino-1-(5-phospho-beta-D-ribosyl)imidazole-4-carboxamide + fumarate [RHEA:23920]

Sub-pathway: formate from 10-formyl-5,6,7,8-tetrahydrofolate
Step 1 of 1: formyltetrahydrofolate deformylase (EC 3.5.1.10). Genes: purU (DFJ68_0510, A0A495XWJ2), purU (DFJ68_3089, A0A495Y2G6)
  (6R)-10-formyltetrahydrofolate + H2O = (6S)-5,6,7,8-tetrahydrofolate + formate + H(+) [RHEA:19833]

Pathway: IMP biosynthesis via de novo pathway (purine metabolism) in Terracoccus luteus.
